One subsystem of Gut microbiome atlas model msp_0124, a genome-scale metabolic model of Candidatus Cibiobacter qucibialis (metagenomic species pangenome msp_0124): 3 reactions.
The model file names no subsystems; reactions are grouped by the subsystem or pathway that their identifiers have in BiGG, VMH, KEGG or MetaCyc, so a group may be only a fragment of its pathway.

- Acetate + Lactoyl-CoA ⇌ Acetyl-CoA + L-Lactate in the cytosol. rxn03798 (EC 2.8.3.1), no gene assigned.
- H2O + Acrylamide → NH3 + Acrylate in the cytosol. AMID5 (EC 3.5.1.4), no gene assigned.
- NH3 + PACT → 2 H2O + H+ + Benzyl cyanide in the cytosol. phenylacetonitrile aminohydrolase (EC 3.5.5.1), no gene assigned.

Subsystem: Styrene degradation